1,6-anhydro-N-acetylmuramate degradation in Paenibacillus paeoniae

Class: Amino-sugar metabolism. Proteins placed by automatic annotation (unreviewed entries).

Member: anhydro-N-acetylmuramic acid kinase (EC 2.7.1.170). Genes: anmK (DX130_18780, A0A371P8A3)
  1,6-anhydro-N-acetyl-beta-muramate + ATP + H2O = N-acetyl-D-muramate 6-phosphate + ADP + H(+) [RHEA:24952]
